Chorismate biosynthesis in Eubacterium coprostanoligenes

Class: Metabolic intermediate biosynthesis. Proteins placed by automatic annotation (unreviewed entries).

Sub-pathway: chorismate from D-erythrose 4-phosphate and phosphoenolpyruvate
Step 1 of 7: 3-deoxy-7-phosphoheptulonate synthase (EC 2.5.1.54). Genes: SAMN02745114_00008 (A0A1T4JR75)
  D-erythrose 4-phosphate + phosphoenolpyruvate + H2O = 7-phospho-2-dehydro-3-deoxy-D-arabino-heptonate + phosphate [RHEA:14717]
Step 2 of 7: 3-dehydroquinate synthase (EC 4.2.3.4). Genes: aroB (SAMN02745114_00246, A0A1T4K1Q9)
  7-phospho-2-dehydro-3-deoxy-D-arabino-heptonate = 3-dehydroquinate + phosphate [RHEA:21968]
Step 3 of 7: 3-dehydroquinate dehydratase (EC 4.2.1.10). Genes: aroQ (SAMN02745114_00219, A0A1T4K0E9)
  3-dehydroquinate = 3-dehydroshikimate + H2O [RHEA:21096]
Step 5 of 7: shikimate kinase (EC 2.7.1.71). Genes: aroK (SAMN02745114_00093, A0A1T4JU87), aroK (SAMN02745114_01636, A0A1T4NL46)
  shikimate + ATP = 3-phosphoshikimate + ADP + H(+) [RHEA:13121]
Step 6 of 7: 3-phosphoshikimate 1-carboxyvinyltransferase (EC 2.5.1.19). Genes: SAMN02745114_00247 (A0A1T4K1X5)
  3-phosphoshikimate + phosphoenolpyruvate = 5-O-(1-carboxyvinyl)-3-phosphoshikimate + phosphate [RHEA:21256]
Step 7 of 7: chorismate synthase (EC 4.2.3.5). Genes: aroC (SAMN02745114_00248, A0A1T4K278)
  5-O-(1-carboxyvinyl)-3-phosphoshikimate = chorismate + phosphate [RHEA:21020]
